A KEGG organism pathway
Organism: Qipengyuania citrea (Prokaryotes > Bacteria > Alphaproteobacteria > Qipengyuania)
Derived from the reference map by orthology, which does not show that the pathway is active here.

## Reaction sequence 1
1) Pyruvate + Thiamin diphosphate => 2-(alpha-Hydroxyethyl)thiamine diphosphate. Pyruvate + Thiamin diphosphate <=> 2-(alpha-Hydroxyethyl)thiamine diphosphate + CO2 (R00014, EC 1.2.4.1). Catalysed by pyruvate dehydrogenase E1 component subunit alpha: pdhA (NCF85_06440); pyruvate dehydrogenase E1 component subunit beta: NCF85_06435.
2) 2-(alpha-Hydroxyethyl)thiamine diphosphate + Enzyme N6-(lipoyl)lysine <=> [Dihydrolipoyllysine-residue acetyltransferase] S-acetyldihydrolipoyllysine + Thiamin diphosphate (R03270, EC 1.2.4.1). Catalysed by pyruvate dehydrogenase E1 component subunit alpha: pdhA; pyruvate dehydrogenase E1 component subunit beta: NCF85_06435.
3) [Dihydrolipoyllysine-residue acetyltransferase] S-acetyldihydrolipoyllysine <=> Acetyl-CoA + Enzyme N6-(dihydrolipoyl)lysine. Acetyl-CoA + Enzyme N6-(dihydrolipoyl)lysine <=> CoA + [Dihydrolipoyllysine-residue acetyltransferase] S-acetyldihydrolipoyllysine (R02569, EC 2.3.1.12). Catalysed by pyruvate dehydrogenase E2 component (dihydrolipoyllysine-residue acetyltransferase): NCF85_06180.
  Alternative to steps 1-3: Pyruvate => Acetyl-CoA. Pyruvate + CoA + NAD+ <=> Acetyl-CoA + CO2 + NADH + H+ (R00209, EC 1.2.1.104). Catalysed by pyruvate dehydrogenase E1 component subunit alpha: pdhA; pyruvate dehydrogenase E1 component subunit beta: NCF85_06435; dihydrolipoyl dehydrogenase: lpdA (NCF85_04150), lpdA (NCF85_06165); pyruvate dehydrogenase E2 component (dihydrolipoyllysine-residue acetyltransferase): NCF85_06180. Alternatively: 2 Reduced ferredoxin + Acetyl-CoA + CO2 + 2 H+ <=> 2 Oxidized ferredoxin + Pyruvate + CoA (R01196, EC 1.2.7.11). Catalysed by 2-oxoglutarate/2-oxoacid ferredoxin oxidoreductase subunit alpha: NCF85_07025; 2-oxoglutarate/2-oxoacid ferredoxin oxidoreductase subunit beta: NCF85_07020.
4) Enzyme N6-(dihydrolipoyl)lysine <=> Enzyme N6-(lipoyl)lysine. Enzyme N6-(dihydrolipoyl)lysine + NAD+ <=> Enzyme N6-(lipoyl)lysine + NADH + H+ (R07618, EC 1.8.1.4). Catalysed by dihydrolipoyl dehydrogenase: lpdA.

## Reaction sequence 2
1) Phosphoenolpyruvate + CO2 => Oxaloacetate. Orthophosphate + Oxaloacetate <=> H2O + Phosphoenolpyruvate + CO2 (R00345, EC 4.1.1.31). Catalysed by phosphoenolpyruvate carboxylase: NCF85_00150.
2) Oxaloacetate <=> (S)-Malate. (S)-Malate + NAD+ <=> Oxaloacetate + NADH + H+ (R00342, EC 1.1.1.37). Catalysed by malate dehydrogenase: mdh (NCF85_04170).

## Reaction sequence 3
1) (S)-Malate <=> Pyruvate + CO2. (S)-Malate + NADP+ <=> Pyruvate + CO2 + NADPH + H+ (R00216, EC 1.1.1.40). Catalysed by malate dehydrogenase (oxaloacetate-decarboxylating)(NADP+): NCF85_13790.
2) Pyruvate <=> Phosphoenolpyruvate. ATP + Pyruvate + Orthophosphate <=> AMP + Phosphoenolpyruvate + Diphosphate (R00206, EC 2.7.9.1). Catalysed by pyruvate, orthophosphate dikinase: ppdK (NCF85_05680).

## Further reactions
  Phosphoenolpyruvate => Pyruvate. ATP + Pyruvate <=> ADP + Phosphoenolpyruvate (R00200, EC 2.7.1.40). Catalysed by pyruvate kinase: pyk (NCF85_12515).
  Acetate <=> Acetyl adenylate. ATP + Acetate <=> Diphosphate + Acetyl adenylate (R00316, EC 6.2.1.1). Catalysed by acetyl-CoA synthetase: acs (NCF85_04855).
  Acetyl adenylate <=> Acetyl-CoA. Acetyl adenylate + CoA <=> AMP + Acetyl-CoA (R00236, EC 6.2.1.1). Catalysed by acetyl-CoA synthetase: acs.
  Acetyl-CoA => Acetoacetyl-CoA. 2 Acetyl-CoA <=> CoA + Acetoacetyl-CoA (R00238, EC 2.3.1.16, 2.3.1.9). Catalysed by acetyl-CoA C-acetyltransferase: NCF85_04485, NCF85_06705, NCF85_09855, NCF85_15355, NCF85_02115, NCF85_10305, NCF85_16570.
  Acetyl-CoA => (S)-Malate. (S)-Malate + CoA <=> Acetyl-CoA + H2O + Glyoxylate (R00472, EC 2.3.3.9). Catalysed by malate synthase: NCF85_09555.
  Pyruvate => Acetate. Pyruvate + Ubiquinone + H2O <=> Acetate + Ubiquinol + CO2 (R03145, EC 1.2.5.1). Catalysed by pyruvate dehydrogenase (quinone): NCF85_16155.
  Acetyl-CoA => Malonyl-CoA. ATP + Acetyl-CoA + HCO3- <=> ADP + Orthophosphate + Malonyl-CoA (R00742, EC 6.4.1.2). Catalysed by acetyl-CoA carboxylase, biotin carboxylase subunit: accC (NCF85_09070); acetyl-CoA carboxylase carboxyl transferase subunit alpha: NCF85_04605; acetyl-CoA carboxylase carboxyl transferase subunit beta: accD (NCF85_07575); acetyl-CoA carboxylase biotin carboxyl carrier protein: accB (NCF85_09065).
  Acetyl-CoA => alpha-Isopropylmalate. alpha-Isopropylmalate + CoA <=> Acetyl-CoA + 3-Methyl-2-oxobutanoic acid + H2O (R01213, EC 2.3.3.13). Catalysed by 2-isopropylmalate synthase: leuA (NCF85_05175).
  Oxaloacetate <=> Phosphoenolpyruvate. ATP + Oxaloacetate <=> ADP + Phosphoenolpyruvate + CO2 (R00341, EC 4.1.1.49). Catalysed by phosphoenolpyruvate carboxykinase (ATP): NCF85_02650.
  Phosphoenolpyruvate => Pyruvate. Nucleoside triphosphate + Pyruvate <=> NDP + Phosphoenolpyruvate (R02320, EC 2.7.1.40). Catalysed by pyruvate kinase: pyk.
  (S)-Malate <=> Fumarate. (S)-Malate <=> Fumarate + H2O (R01082, EC 4.2.1.2). Catalysed by fumarate hydratase, class I: NCF85_14845; fumarate hydratase, class II: fumC (NCF85_12050).
  (S)-Lactate => Pyruvate. (S)-Lactate + 2 Ferricytochrome c <=> Pyruvate + 2 Ferrocytochrome c + 2 H+ (R00196, EC 1.1.2.3). Catalysed by L-lactate dehydrogenase (cytochrome): NCF85_05185.
  Acetaldehyde <=> Acetate. Acetaldehyde + NAD+ + H2O <=> Acetate + NADH + H+ (R00710, EC 1.2.1.3). Catalysed by aldehyde dehydrogenase (NAD+): NCF85_11170.
  Ethanol <=> Acetaldehyde. Ethanol + NAD+ <=> Acetaldehyde + NADH + H+ (R00754, EC 1.1.1.1). Catalysed by S-(hydroxymethyl)glutathione dehydrogenase / alcohol dehydrogenase: NCF85_00675, NCF85_11890; alcohol dehydrogenase, propanol-preferring: adhP (NCF85_16625).
  (R)-S-Lactoylglutathione => (R)-Lactate. (R)-S-Lactoylglutathione + H2O <=> Glutathione + (R)-Lactate (R01736, EC 3.1.2.6). Catalysed by hydroxyacylglutathione hydrolase: NCF85_03345, gloB (NCF85_07485), NCF85_05480, NCF85_13160, NCF85_13460.
  (R)-S-Lactoylglutathione <=> Methylglyoxal. (R)-S-Lactoylglutathione <=> Glutathione + Methylglyoxal (R02530, EC 4.4.1.5). Catalysed by lactoylglutathione lyase: NCF85_01915, NCF85_10360.

## Compounds on the reference map, across all species
Pyruvate; Acetyl-CoA; Acetate; Oxaloacetate; Succinate; Formate; Thiamin diphosphate; Phosphoenolpyruvate; Malonyl-CoA; Acetaldehyde; Fumarate; (S)-Malate; (S)-Lactate; Acetyl phosphate; (R)-Lactate; Acetoacetyl-CoA; (S)-Lactaldehyde; Ethanol; Methylglyoxal; (R)-Lactaldehyde; (R)-2-Hydroxybutane-1,2,4-tricarboxylate; (R)-2-Ethylmalate; alpha-Isopropylmalate; Acetylenedicarboxylate; (R)-S-Lactoylglutathione; 2-Hydroxyethylenedicarboxylate; 2-(alpha-Hydroxyethyl)thiamine diphosphate; Acetyl adenylate; 2-Propylmalate; Enzyme N6-(lipoyl)lysine; Enzyme N6-(dihydrolipoyl)lysine; [Dihydrolipoyllysine-residue acetyltransferase] S-acetyldihydrolipoyllysine

This pathway is Pyruvate metabolism - Qipengyuania citrea.
KEGG pathway qci00620
Class: Metabolism > Carbohydrate metabolism

## Modules complete in this genome
  CAM (Crassulacean acid metabolism), dark (M00168)
  Pyruvate oxidation, pyruvate => acetyl-CoA (M00307)
  CAM (Crassulacean acid metabolism), light (M00169)

## Related pathways
  Glycolysis / Gluconeogenesis; Citrate cycle (TCA cycle); Fatty acid biosynthesis; Alanine, aspartate and glutamate metabolism; Glycine, serine and threonine metabolism; Valine, leucine and isoleucine biosynthesis; Lysine biosynthesis; Glyoxylate and dicarboxylate metabolism; Propanoate metabolism; Butanoate metabolism; Nicotinate and nicotinamide metabolism
